Organism: Ascochyta lentis. Proteins placed by automatic annotation (unreviewed entries).

Sub-pathway: succinyl-CoA from 2-oxoglutarate (dehydrogenase route)
Step 1 of 1: dihydrolipoyllysine-residue succinyltransferase (EC 2.3.1.61). Genes: EKO04_005319 (A0A8H7J4R0)
  N(6)-[(R)-dihydrolipoyl]-L-lysyl-[protein] + succinyl-CoA = N(6)-[(R)-S(8)-succinyldihydrolipoyl]-L-lysyl-[protein] + CoA [RHEA:15213]

Sub-pathway: succinate from succinyl-CoA (ligase route)
Step 1 of 1: succinate--CoA ligase (ADP-forming) (EC 6.2.1.5). Genes: EKO04_006846 (A0A8H7J3Y1), EKO04_004703 (A0A8H7J6I9)
  succinate + ATP + CoA = succinyl-CoA + ADP + phosphate [RHEA:17661]

Sub-pathway: fumarate from succinate (eukaryal route)
Step 1 of 1: succinate dehydrogenase (EC 1.3.5.1). Genes: EKO04_009415 (A0A8H7IW26), EKO04_002289 (A0A8H7JAQ4), EKO04_003699 (A0A8H7MLL4)
  a quinone + succinate = fumarate + a quinol [RHEA:40523]

Pathway: tricarboxylic acid cycle (carbohydrate metabolism) in Ascochyta lentis.
